Organism: Agrobacterium tumefaciens. Proteins placed by automatic annotation (unreviewed entries).

Member: thymidylate synthase (EC 2.1.1.45). Genes: thyA (RU07_02855, A0A0D0L5X1)
  dUMP + (6R)-5,10-methylene-5,6,7,8-tetrahydrofolate = 7,8-dihydrofolate + dTMP [RHEA:12104]

Pathway: dTTP biosynthesis (pyrimidine metabolism) in Agrobacterium tumefaciens.
